Organism: Alteromonas pelagimontana. Proteins placed by automatic annotation (unreviewed entries).

Member: preQ1 synthase (EC 1.7.1.13). Genes: queF (CA267_013830, A0A6M4MF07)
  7-aminomethyl-7-carbaguanine + 2 NADP(+) = 7-cyano-7-carbaguanine + 2 NADPH + 3 H(+) [RHEA:13409]
Member: tRNA-guanosine(34) preQ1 transglycosylase (EC 2.4.2.29). Genes: tgt (CA267_015270, A0A6M4MIT4)
  7-aminomethyl-7-carbaguanine + guanosine(34) in tRNA = 7-aminomethyl-7-carbaguanosine(34) in tRNA + guanine [RHEA:24104]
Member: S-adenosylmethionine:tRNA ribosyltransferase-isomerase (EC 2.4.99.17). Genes: queA (CA267_015265, A0A6M4MHG4)
  7-aminomethyl-7-carbaguanosine(34) in tRNA + S-adenosyl-L-methionine = epoxyqueuosine(34) in tRNA + adenine + L-methionine + 2 H(+) [RHEA:32155]
Member: epoxyqueuosine reductase (EC 1.17.99.6). Genes: queG (CA267_011620, A0A6M4ME45)
  epoxyqueuosine(34) in tRNA + AH2 = queuosine(34) in tRNA + A + H2O [RHEA:32159]

Pathway: tRNA-queuosine biosynthesis (trna modification) in Alteromonas pelagimontana.
